Pathway: Phenylalanine metabolism - Chlorocebus sabaeus (green monkey)
KEGG pathway csab00360
Organism: Chlorocebus sabaeus (green monkey) (Eukaryotes > Animals > Mammals > Primates)
The steps and any description are KEGG's general ones. This genome's genes are matched to them by orthology.
Class: Metabolism > Amino acid metabolism

Reactions:
Phenylpyruvate <=> L-Phenylalanine. L-Phenylalanine + 2-Oxoglutarate <=> Phenylpyruvate + L-Glutamate (R00694, EC 2.6.1.1, 2.6.1.5). Catalysed by tyrosine aminotransferase: TAT (103233171); aspartate aminotransferase, cytoplasmic: GOT1 (103216369), GOT1L1 (103215634); aspartate aminotransferase, mitochondrial: GOT2 (103233093).
Phenylpyruvate => 2-Hydroxyphenylacetate. Phenylpyruvate + Oxygen <=> 2-Hydroxyphenylacetate + CO2 (R01372, EC 1.13.11.27). Catalysed by 4-hydroxyphenylpyruvate dioxygenase: HPD (103239295).
Phenylacetaldehyde <=> Phenylacetic acid. Phenylacetaldehyde + NAD+ + H2O <=> Phenylacetic acid + NADH + H+ (R02536, EC 1.2.1.5). Catalysed by aldehyde dehydrogenase (NAD(P)+): ALDH3B1 (103216001), ALDH3B2 (103216342), ALDH3A1 (103242519).
Phenylacetaldehyde <=> Phenylacetic acid. Phenylacetaldehyde + NADP+ + H2O <=> Phenylacetic acid + NADPH + H+ (R02537, EC 1.2.1.5). Catalysed by aldehyde dehydrogenase (NAD(P)+): ALDH3B1, ALDH3B2, ALDH3A1.
Phenylpyruvate <=> 2-Hydroxy-3-phenylpropenoate (R01378, EC 5.3.2.1). Catalysed by phenylpyruvate tautomerase: MIF (103223031).
L-Phenylalanine => Phenylpyruvate. L-Phenylalanine + H2O + Oxygen <=> Phenylpyruvate + Ammonia + Hydrogen peroxide (R00689, EC 1.4.3.2). Catalysed by L-amino-acid oxidase: IL4I1 (103235062), 103225935.
L-Phenylalanine => Phenethylamine. L-Phenylalanine <=> Phenethylamine + CO2 (R00699, EC 4.1.1.28). Catalysed by aromatic-L-amino-acid/L-tryptophan decarboxylase: DDC (103226076).
Phenethylamine <=> Phenylacetaldehyde. Phenethylamine + Oxygen + H2O <=> Phenylacetaldehyde + Ammonia + Hydrogen peroxide (R02613, EC 1.4.3.21, 1.4.3.4). Catalysed by monoamine oxidase: MAOA (103231841), MAOB (103231842); primary-amine oxidase: 103243380, AOC2 (103243381), AOC3 (103243382).
L-Phenylalanine => L-Tyrosine. Tetrahydrobiopterin + L-Phenylalanine + Oxygen <=> Dihydrobiopterin + L-Tyrosine + H2O (R01795, EC 1.14.16.1). Catalysed by phenylalanine-4-hydroxylase: PAH (103238962).
